Pathway: Zeatin biosynthesis - Brassica oleracea (wild cabbage)
KEGG pathway boe00908
Organism: Brassica oleracea (wild cabbage) (Eukaryotes > Plants > Eudicots > Mustard family)
Projected from a reference pathway through KEGG orthologs, so not all of it need apply to this organism.
Class: Metabolism > Metabolism of terpenoids and polyketides

Zeatin is a member of the cytokinin family, a class of phytohormones involved in various processes of growth and development in plants. Most abundant cytokinins are adenine-type, where the N6 position of adenine is substituted with an isoprenoid, such as in zeatin, or an aromatic side chain, such as in kinetin. Zeatin can be synthesized in two different pathways: the tRNA pathway and the AMP pathway. In the tRNA pathway zeatin is a recycled product of isopentenylated tRNAs. In the AMP pathway zeatin is synthesized from an isopentenyl donor, dimethylallyl diphosphate (DMAPP), and AMP, ADP, or ATP by isopentenyltransferases. After synthesis cytokinins can be glucosylated.

Reactions:
Dimethylallyl diphosphate + tRNA => tRNA containing 6-isopentenyladenosine. Dimethylallyl diphosphate + tRNA adenine <=> Diphosphate + tRNA containing 6-isopentenyladenosine (R01122, EC 2.5.1.75). Catalysed by tRNA dimethylallyltransferase: 106322585, 106329216, 106339518.
Dimethylallyl diphosphate + AMP => N6-(delta2-Isopentenyl)-adenosine 5'-monophosphate. Dimethylallyl diphosphate + AMP <=> Diphosphate + N6-(delta2-Isopentenyl)-adenosine 5'-monophosphate (R04038, EC 2.5.1.27). Catalysed by adenylate dimethylallyltransferase (cytokinin synthase): 106298696, 106298938, 106299932, 106304865, 106309827, 106316542, 106319832, 106325343, 106333499, 106340154.
N6-(delta2-Isopentenyl)-adenosine 5'-monophosphate => trans-Zeatin riboside monophosphate. N6-(delta2-Isopentenyl)-adenosine 5'-monophosphate + [Reduced NADPH---hemoprotein reductase] + Oxygen <=> trans-Zeatin riboside monophosphate + [Oxidized NADPH---hemoprotein reductase] + H2O (R08055). Catalysed by cytokinin trans-hydroxylase: 106325215, 106340195.
Zeatin + UDP-glucose <=> trans-Zeatin-7-beta-D-glucoside + UDP (R08075, EC 2.4.1.-). Catalysed by cytokinin-N-glucosyltransferase: 106313790, 106318862.
Dihydrozeatin + UDP-glucose => UDP + Dihydrozeatin-O-glucoside. Dihydrozeatin + UDP-glucose <=> Dihydrozeatin-O-glucoside + UDP (R08076, EC 2.4.1.-). Catalysed by UDP-glucosyltransferase 73C: 106310189, 106329331, 106333509, 106336874, 106337199, 106337769, 106340092, 106340099, 106341939, 106341940; UDP-glucosyltransferase 85A: 106301567, 106306667, 106307672, 106327791, 106343958, 106344532.
N6-(Delta2-Isopentenyl)-adenine => 3-Methyl-2-butenal + Adenine. N6-(Delta2-Isopentenyl)-adenine + H2O + Acceptor <=> Adenine + 3-Methyl-2-butenal + Reduced acceptor (R05708, EC 1.5.99.12). Catalysed by cytokinin dehydrogenase: 106300565, 106302335, 106304349, 106307242, 106314001, 106316377, 106319493, 106324800, 106327746, 106328016, 106340592, 106340923.
Dimethylallyl diphosphate + ATP => Isopentenyladenosine-5'-triphosphate. Dimethylallyl diphosphate + ATP <=> Isopentenyladenosine-5'-triphosphate + Diphosphate (R08051, EC 2.5.1.112). Catalysed by adenylate dimethylallyltransferase (cytokinin synthase): 106298696, 106298938, 106299932, 106304865, 106309827, 106316542, 106319832, 106325343, 106333499, 106340154.
Isopentenyladenosine-5'-triphosphate => trans-Zeatin riboside triphosphate. Isopentenyladenosine-5'-triphosphate + [Reduced NADPH---hemoprotein reductase] + Oxygen <=> trans-Zeatin riboside triphosphate + [Oxidized NADPH---hemoprotein reductase] + H2O (R08053). Catalysed by cytokinin trans-hydroxylase: 106325215, 106340195.
Isopentenyladenosine-5'-diphosphate => trans-Zeatin riboside diphosphate. Isopentenyladenosine-5'-diphosphate + [Reduced NADPH---hemoprotein reductase] + Oxygen <=> trans-Zeatin riboside diphosphate + [Oxidized NADPH---hemoprotein reductase] + H2O (R08054). Catalysed by cytokinin trans-hydroxylase: 106325215, 106340195.
Dimethylallyl diphosphate + ADP => Isopentenyladenosine-5'-diphosphate. Dimethylallyl diphosphate + ADP <=> Isopentenyladenosine-5'-diphosphate + Diphosphate (R08052, EC 2.5.1.112). Catalysed by adenylate dimethylallyltransferase (cytokinin synthase): 106298696, 106298938, 106299932, 106304865, 106309827, 106316542, 106319832, 106325343, 106333499, 106340154.
